TCA cycle in Borreliella burgdorferi B31

Genome GCF_000008685.2 (Spirochaetota); 1 of 16 orthologous groups present.

- Mdh, Malate dehydrogenase (COG0039; EC 1.1.1.37): BB_RS00425 (WP_010889680.1, 316 aa)
  (S)-malate + NAD(+) = oxaloacetate + NADH + H(+)
Not found in this genome: GltA (COG0372), AcnA (COG1048), AcnB (COG1049), Icd (COG0538), IcdM (COG2838), LeuB (COG0473), SucA (COG0567), SucD (COG0074), SucC (COG0045), SdhA (COG1053), SdhB/FrdB (COG0479), TtdA (COG1951), FumA (COG1838), FumC (COG0114), AllD (COG2055)
